# Protein modification > phosphorylation > TKL protein kinase superfamily > RLCK-VII receptor-like protein kinase families > receptor-like protein kinase (RLCK-VIIb)

Organism: Carica papaya
Source: MapMan bin assignment (PLAZA 5.0)

Genes assigned to this bin (1):
- Cpa.g.sc258.2

Identifier: 18.4.1.37.2
Parent bin: Protein modification > phosphorylation > TKL protein kinase superfamily > RLCK-VII receptor-like protein kinase families
